Pathway: Pentose phosphate pathway - Parabacteroides distasonis
KEGG pathway pdi00030
Organism: Parabacteroides distasonis (Prokaryotes > Bacteria > Bacteroidota > Parabacteroides)
Genes are placed on KEGG's reference pathway by orthology. The organism may not use every step.
Class: Metabolism > Carbohydrate metabolism

The pentose phosphate pathway is a process of glucose turnover that produces NADPH as reducing equivalents and pentoses as essential parts of nucleotides. There are two different phases in the pathway. One is irreversible oxidative phase in which glucose-6P is converted to ribulose-5P by oxidative decarboxylation, and NADPH is generated. The other is reversible non-oxidative phase in which phosphorylated sugars are interconverted to generate xylulose-5P, ribulose-5P, and ribose-5P. Phosphoribosyl pyrophosphate (PRPP) formed from ribose-5P is an activated compound used in the biosynthesis of histidine and purine/pyrimidine nucleotides. This pathway map also shows the Entner-Doudoroff pathway where 6-P-gluconate is dehydrated and then cleaved into pyruvate and glyceraldehyde-3P.

## Pentose phosphate pathway (Pentose phosphate cycle) (module M00004, complete in this genome)
1) beta-D-Glucose 6-phosphate => D-Glucono-1,5-lactone 6-phosphate. beta-D-Glucose 6-phosphate + NADP+ <=> D-Glucono-1,5-lactone 6-phosphate + NADPH + H+ (R02736, EC 1.1.1.363, 1.1.1.49). Catalysed by glucose-6-phosphate 1-dehydrogenase: BDI_0647. Alternatively: beta-D-Glucose 6-phosphate + NAD+ <=> D-Glucono-1,5-lactone 6-phosphate + NADH + H+ (R10907, EC 1.1.1.363). Catalysed by glucose-6-phosphate 1-dehydrogenase: BDI_0647.
2) D-Glucono-1,5-lactone 6-phosphate => 6-Phospho-D-gluconate. D-Glucono-1,5-lactone 6-phosphate + H2O <=> 6-Phospho-D-gluconate (R02035, EC 3.1.1.31). Catalysed by 6-phosphogluconolactonase: BDI_0648.
3) 6-Phospho-D-gluconate => D-Ribulose 5-phosphate. 6-Phospho-D-gluconate + NADP+ <=> D-Ribulose 5-phosphate + CO2 + NADPH + H+ (R01528, EC 1.1.1.44). Catalysed by 6-phosphogluconate dehydrogenase: BDI_0646. Alternatively: 6-Phospho-D-gluconate + NAD+ <=> D-Ribulose 5-phosphate + CO2 + NADH + H+ (R10221, EC 1.1.1.343). Catalysed by 6-phosphogluconate dehydrogenase: BDI_0646.
4) D-Ribulose 5-phosphate <=> D-Xylulose 5-phosphate (R01529, EC 5.1.3.1). Catalysed by ribulose-phosphate 3-epimerase: BDI_1349, BDI_1695.
5) From the product of step 3: D-Ribulose 5-phosphate <=> D-Ribose 5-phosphate. D-Ribose 5-phosphate <=> D-Ribulose 5-phosphate (R01056, EC 5.3.1.6). Catalysed by ribose 5-phosphate isomerase A: BDI_2118; ribose 5-phosphate isomerase B: BDI_1669.
6) D-Ribose 5-phosphate + D-Xylulose 5-phosphate <=> Sedoheptulose 7-phosphate + D-Glyceraldehyde 3-phosphate. Sedoheptulose 7-phosphate + D-Glyceraldehyde 3-phosphate <=> D-Ribose 5-phosphate + D-Xylulose 5-phosphate (R01641, EC 2.2.1.1). Catalysed by transketolase: BDI_1668.
7) Sedoheptulose 7-phosphate + D-Glyceraldehyde 3-phosphate <=> D-Erythrose 4-phosphate + D-Fructose 6-phosphate (R08575, EC 2.2.1.2). Catalysed by transaldolase: BDI_2999.
8) D-Erythrose 4-phosphate + D-Xylulose 5-phosphate <=> D-Fructose 6-phosphate + D-Glyceraldehyde 3-phosphate. D-Fructose 6-phosphate + D-Glyceraldehyde 3-phosphate <=> D-Erythrose 4-phosphate + D-Xylulose 5-phosphate (R01067, EC 2.2.1.1). Catalysed by transketolase: BDI_1668.
9) D-Fructose 6-phosphate <=> alpha-D-Glucose 6-phosphate. alpha-D-Glucose 6-phosphate <=> D-Fructose 6-phosphate (R13199, EC 5.3.1.9). Catalysed by glucose-6-phosphate isomerase: BDI_0148; glucose-6-phosphate isomerase, archaeal: BDI_3291, BDI_3293.
10) alpha-D-Glucose 6-phosphate <=> beta-D-Glucose 6-phosphate (R02739, EC 5.3.1.9). Catalysed by glucose-6-phosphate isomerase: BDI_0148; glucose-6-phosphate isomerase, archaeal: BDI_3291, BDI_3293.

## Formaldehyde assimilation, ribulose monophosphate pathway (module M00345, partly present)
1) D-Ribulose 5-phosphate + Formaldehyde <=> D-arabino-Hex-3-ulose 6-phosphate. Reaction R05338. No gene is listed for this step.
2) D-arabino-Hex-3-ulose 6-phosphate <=> D-Fructose 6-phosphate. Reaction R05339. No gene is listed for this step.
3) D-Fructose 6-phosphate => D-Fructose 1,6-bisphosphate. ATP + D-Fructose 6-phosphate <=> ADP + D-Fructose 1,6-bisphosphate (R00756, EC 2.7.1.11). Catalysed by 6-phosphofructokinase 1: BDI_3741; ATP-dependent phosphofructokinase / diphosphate-dependent phosphofructokinase: BDI_2830.
4) D-Fructose 1,6-bisphosphate <=> D-Glyceraldehyde 3-phosphate. D-Fructose 1,6-bisphosphate <=> Glycerone phosphate + D-Glyceraldehyde 3-phosphate (R01068, EC 4.1.2.13). Catalysed by fructose-bisphosphate aldolase, class II: BDI_1944; fructose-bisphosphate aldolase, class I: BDI_1480.

## Further reactions
  2-Dehydro-3-deoxy-6-phospho-D-gluconate <=> D-Glyceraldehyde 3-phosphate + Pyruvate (R05605, EC 4.1.2.14). Catalysed by 2-dehydro-3-deoxyphosphogluconate aldolase / (4S)-4-hydroxy-2-oxoglutarate aldolase: BDI_3185.
  D-Ribose 5-phosphate <=> 5-Phospho-alpha-D-ribose 1-diphosphate. ATP + D-Ribose 5-phosphate <=> AMP + 5-Phospho-alpha-D-ribose 1-diphosphate (R01049, EC 2.7.6.1). Catalysed by ribose-phosphate pyrophosphokinase: BDI_3777.
  2-Dehydro-3-deoxy-D-gluconate => 2-Dehydro-3-deoxy-6-phospho-D-gluconate. ATP + 2-Dehydro-3-deoxy-D-gluconate <=> ADP + 2-Dehydro-3-deoxy-6-phospho-D-gluconate (R01541, EC 2.7.1.45). Catalysed by 2-dehydro-3-deoxygluconokinase: BDI_3186.
  D-Fructose 6-phosphate <=> D-Fructose 1,6-bisphosphate. Diphosphate + D-Fructose 6-phosphate <=> Orthophosphate + D-Fructose 1,6-bisphosphate (R00764, EC 2.7.1.90). Catalysed by diphosphate-dependent phosphofructokinase: BDI_1519; ATP-dependent phosphofructokinase / diphosphate-dependent phosphofructokinase: BDI_2830.
  D-Fructose 1,6-bisphosphate => D-Fructose 6-phosphate. D-Fructose 1,6-bisphosphate + H2O <=> D-Fructose 6-phosphate + Orthophosphate (R00762, EC 3.1.3.11). Catalysed by fructose-1,6-bisphosphatase III: BDI_3671.
  alpha-D-Glucose 6-phosphate <=> beta-D-Fructose 6-phosphate (R02740, EC 5.3.1.9). Catalysed by glucose-6-phosphate isomerase: BDI_0148; glucose-6-phosphate isomerase, archaeal: BDI_3291, BDI_3293.
  D-Glucono-1,5-lactone => D-Gluconic acid. D-Glucono-1,5-lactone + H2O <=> D-Gluconic acid (R01519, EC 3.1.1.17). Catalysed by gluconolactonase: BDI_2661.
  D-Ribose <=> D-Ribose 5-phosphate. ATP + D-Ribose <=> ADP + D-Ribose 5-phosphate (R01051, EC 2.7.1.15). Catalysed by ribokinase: BDI_1657.
  alpha-D-Ribose 1-phosphate <=> D-Ribose 5-phosphate (R01057, EC 5.4.2.2). Catalysed by phosphoglucomutase: BDI_2097.
  2-Deoxy-D-ribose 5-phosphate <=> D-Glyceraldehyde 3-phosphate. 2-Deoxy-D-ribose 5-phosphate <=> D-Glyceraldehyde 3-phosphate + Acetaldehyde (R01066, EC 4.1.2.4). Catalysed by deoxyribose-phosphate aldolase: BDI_2970.
  Deoxyribose <=> 2-Deoxy-D-ribose 5-phosphate. 2-Deoxy-D-ribose 5-phosphate + ADP <=> Deoxyribose + ATP (R02750, EC 2.7.1.15). Catalysed by ribokinase: BDI_1657.

## Compounds on the reference map, across all species
Pyruvate; D-Glucose; D-Fructose 6-phosphate; D-Ribose 5-phosphate; D-Glyceraldehyde 3-phosphate; 5-Phospho-alpha-D-ribose 1-diphosphate; D-Ribose; 3-Phospho-D-glycerate; D-Glucono-1,5-lactone; D-Ribulose 5-phosphate; 2-Dehydro-3-deoxy-D-gluconate; beta-D-Glucose; D-Xylulose 5-phosphate; D-Gluconic acid; D-Glycerate; D-Erythrose 4-phosphate; 6-Phospho-D-gluconate; D-Fructose 1,6-bisphosphate; D-Glyceraldehyde; alpha-D-Ribose 1-phosphate; 2-Phospho-D-glycerate; alpha-D-Glucose 6-phosphate; 2-Deoxy-D-ribose 1-phosphate; 2-Deoxy-D-ribose 5-phosphate; D-Ribose 1,5-bisphosphate; beta-D-Glucose 6-phosphate; D-Ribulose 1,5-bisphosphate; 6-Phospho-2-dehydro-D-gluconate; D-Glucono-1,5-lactone 6-phosphate; Deoxyribose; Sedoheptulose; 2-Amino-2-deoxy-D-gluconate; 2-Dehydro-3-deoxy-6-phospho-D-gluconate; Sedoheptulose 7-phosphate; D-arabino-Hex-3-ulose 6-phosphate; 2-Keto-D-gluconic acid; D-Glucosaminate-6-phosphate

## Modules complete in this genome
  Pentose phosphate pathway (Pentose phosphate cycle) (M00004)
  PRPP biosynthesis, ribose-5P => PRPP (M00005)
  Pentose phosphate pathway, oxidative phase, glucose-6P => ribulose-5P (M00006)
  Pentose phosphate pathway, non-oxidative phase, fructose-6P => ribose-5P (M00007)

## Related pathways
  Glycolysis / Gluconeogenesis; Pentose and glucuronate interconversions; Galactose metabolism; Purine metabolism; Pyrimidine metabolism; Histidine metabolism; Glyoxylate and dicarboxylate metabolism; Vitamin B6 metabolism
